UDP-alpha-D-glucuronate biosynthesis in Candidatus Viridilinea mediisalina

Class: Nucleotide-sugar biosynthesis. Proteins placed by automatic annotation (unreviewed entries).

Sub-pathway: UDP-alpha-D-glucuronate from UDP-alpha-D-glucose
Step 1 of 1: UDP-glucose 6-dehydrogenase (EC 1.1.1.22). Genes: CJ255_05430 (A0A2A6RM05)
  UDP-alpha-D-glucose + 2 NAD(+) + H2O = UDP-alpha-D-glucuronate + 2 NADH + 3 H(+) [RHEA:23596]
